Thiamine biosynthesis in Desulfofarcimen acetoxidans DSM 771

Genome GCF_000024205.1 (Clostridia); 8 of 11 orthologous groups present.

- ThiC, 4-amino-2-methyl-5-hydroxymethylpyrimidine (HMP) synthase ThiC (COG0422; EC 4.1.99.17): DTOX_RS07795 (WP_015757166.1, 432 aa), DTOX_RS07800 (WP_015757167.1, 426 aa), DTOX_RS08240 (WP_015757252.1, 431 aa)
  5-amino-1-(5-phospho-beta-D-ribosyl)imidazole + S-adenosyl-L-methionine = 4-amino-2-methyl-5-(phosphooxymethyl)pyrimidine + CO + 5'-deoxyadenosine + formate + L-methionine + 3 H(+)
- ThiD, Hydroxymethylpyrimidine/phosphomethylpyrimidine kinase (COG0351; EC 2.7.1.49;EC 2.7.4.7): DTOX_RS08170 (WP_015757238.1, 260 aa)
  4-amino-5-hydroxymethyl-2-methylpyrimidine + ATP = 4-amino-2-methyl-5-(phosphooxymethyl)pyrimidine + ADP + H(+); 4-amino-2-methyl-5-(phosphooxymethyl)pyrimidine + ATP = 4-amino-2-methyl-5-(diphosphooxymethyl)pyrimidine + ADP
- ThiS, Sulfur carrier protein ThiS (COG2104): DTOX_RS08215 (WP_015757247.1, 66 aa)
- ThiE, Thiamine monophosphate synthase (COG0352; EC 2.5.1.3): DTOX_RS08235 (WP_015757251.1, 218 aa)
  (1) 2-[(2R,5Z)-2-carboxy-4-methylthiazol-5(2H)-ylidene]ethyl phosphate + 4-amino-2-methyl-5-(diphosphooxymethyl)pyrimidine + 2 H(+) = thiamine phosphate + CO2 + diphosphate. (2) 2-(2-carboxy-4-methylthiazol-5-yl)ethyl phosphate + 4-amino-2-methyl-5-(diphosphooxymethyl)pyrimidine + 2 H(+) = thiamine phosphate + CO2 + diphosphate. (3) 4-methyl-5-(2-phosphooxyethyl)-thiazole + 4-amino-2-methyl-5-(diphosphooxymethyl)pyrimidine + H(+) = thiamine phosphate + diphosphate
- ThiG, Thiazole synthase ThiGH, ThiG subunit (COG2022; EC 2.8.1.10): DTOX_RS08220 (WP_042315587.1, 256 aa)
  [ThiS sulfur-carrier protein]-C-terminal-Gly-aminoethanethioate + 2-iminoacetate + 1-deoxy-D-xylulose 5-phosphate = [ThiS sulfur-carrier protein]-C-terminal Gly-Gly + 2-[(2R,5Z)-2-carboxy-4-methylthiazol-5(2H)-ylidene]ethyl phosphate + 2 H2O + H(+)
- ThiH, 2-iminoacetate synthase ThiH (COG1060; EC 4.1.99.19): DTOX_RS00920 (WP_015755858.1, 469 aa), DTOX_RS08040 (WP_015757211.1, 367 aa), DTOX_RS08050 (WP_015757213.1, 358 aa), DTOX_RS08225 (WP_015757249.1, 366 aa)
  L-tyrosine + S-adenosyl-L-methionine + NADPH = 2-iminoacetate + 4-methylphenol + 5'-deoxyadenosine + L-methionine + NADP(+)
- ThiM, Hydroxyethylthiazole kinase (COG2145; EC 2.7.1.50): DTOX_RS08175 (WP_042315584.1, 271 aa)
  5-(2-hydroxyethyl)-4-methylthiazole + ATP = 4-methyl-5-(2-phosphooxyethyl)-thiazole + ADP + H(+)
- ThiN, Thiamine pyrophosphokinase (COG1564; EC 2.7.6.2): DTOX_RS08785 (WP_015757359.1, 216 aa)
  thiamine + ATP = thiamine diphosphate + AMP + H(+)
Not found in this genome: ThiI (COG0301), ThiL (COG0611), ThiR (COG1992)
